Pyrroloquinoline quinone biosynthesis in Massilia forsythiae

Class: Cofactor biosynthesis. Proteins placed by automatic annotation (unreviewed entries).

Member: pyrroloquinoline-quinone synthase (EC 1.3.3.11). Genes: pqqC (HH212_23310, A0A7Z2W0M5)
  6-(2-amino-2-carboxyethyl)-7,8-dioxo-1,2,3,4,7,8-hexahydroquinoline-2,4-dicarboxylate + 3 O2 = pyrroloquinoline quinone + 2 H2O2 + 2 H2O + H(+) [RHEA:10692]
Member: PqqA peptide cyclase (EC 1.21.98.4). Genes: pqqE (HH212_23320, A0A7Z2W1B0)
  [PQQ precursor protein] + S-adenosyl-L-methionine = E-Y cross-linked-[PQQ precursor protein] + 5'-deoxyadenosine + L-methionine + H(+) [RHEA:56836]
Other members. Genes: pqqB (HH212_23305, A0A7Z2W019), pqqD (HH212_23315, A0A7Z2W0F3), pqqA (HH212_23300, A0A7Z2W366)
